EMBL GEMs Noviherbaspirillum humi U15: Pentose phosphate pathway
Organism: Noviherbaspirillum humi U15
11 reactions and 9 genes.
The model file names no subsystems; reactions are grouped by the subsystem or pathway that their identifiers have in BiGG, VMH, KEGG or MetaCyc, so a group may be only a fragment of its pathway.

reaction | equation | compartment | EC | gene rule | PMID
EDD: 6-phosphogluconate dehydratase | 6-Phospho-D-gluconate -> 2-Dehydro-3-deoxy-D-gluconate 6-phosphate + H2O | cytosol | 4.2.1.12 | WP_089398046.1 | -
EDA: 2-dehydro-3-deoxy-phosphogluconate aldolase | 2-Dehydro-3-deoxy-D-gluconate 6-phosphate -> Glyceraldehyde 3-phosphate + Pyruvate | cytosol | 4.1.2.55 | WP_089398045.1 | -
TALA: Transaldolase | Glyceraldehyde 3-phosphate + Sedoheptulose 7-phosphate <-> D-Erythrose 4-phosphate + D-Fructose 6-phosphate | cytosol | 2.2.1.2 | WP_089398048.1 | -
FBA3: Sedoheptulose 1,7-bisphosphate D-glyceraldehyde-3-phosphate-lyase | Sedoheptulose 1,7-bisphosphate <-> Dihydroxyacetone phosphate + D-Erythrose 4-phosphate | cytosol | 4.1.2.13 | WP_089398307.1 | -
TKT2: Transketolase | D-Erythrose 4-phosphate + D-Xylulose 5-phosphate <-> D-Fructose 6-phosphate + Glyceraldehyde 3-phosphate | cytosol | 2.2.1.1 | WP_089399233.1 | -
TKT1: Transketolase | Alpha-D-Ribose 5-phosphate + D-Xylulose 5-phosphate <-> Glyceraldehyde 3-phosphate + Sedoheptulose 7-phosphate | cytosol | 2.2.1.1 | WP_089399233.1 | -
G6PDH2r: Glucose 6-phosphate dehydrogenase | D-Glucose 6-phosphate + NADP+ <-> 6-phospho-D-glucono-1,5-lactone + H+ + NADPH | cytosol | 1.1.1.49 | WP_089400217.1 | -
G6PI: Glucose 6 phosphate isomerase | D-Glucose 6-phosphate <-> Beta D glucose 6 phosphate | cytosol | 5.3.1.9 | WP_089398047.1 | -
G6PBDH: Beta-D-Glucose-6-phosphate NADP+ 1-oxoreductase | NADP+ + Beta D glucose 6 phosphate -> 6-phospho-D-glucono-1,5-lactone + H+ + NADPH | cytosol | 1.1.1.49 | WP_089400217.1 | -
RPI: Ribose-5-phosphate isomerase | Alpha-D-Ribose 5-phosphate <-> D-Ribulose 5-phosphate | cytosol | 5.3.1.6 | WP_089398044.1 | -
RPE: Ribulose 5-phosphate 3-epimerase | D-Ribulose 5-phosphate <-> D-Xylulose 5-phosphate | cytosol | 5.1.3.1 | WP_089401583.1 | -